MapMan bin: Vesicle trafficking > endocytic trafficking > ESCRT-mediated sorting > ESCRT-III complex > associated component FREE1
Species: Oryza sativa Japonica Group
Database: MapMan bin assignment (MapMan store resource 541)
Identifier: 22.3.1.3.7
Parent bin: Vesicle trafficking > endocytic trafficking > ESCRT-mediated sorting > ESCRT-III complex

Genes assigned to this bin (2):
- LOC4342097 (protein FREE1)
- LOC4343683 (protein FREE1)
